Type VI secretion system in Arcticibacterium luteifluviistationis SM1504T

Genome GCF_003258705.1 (Bacteroidota); 1 of 25 orthologous groups present.

- TssD, Type VI secretion system tube protein TssD/Hcp (COG3157): DJ013_RS19615 (WP_111373626.1, 241 aa), DJ013_RS20060 (WP_111373709.1, 327 aa)
Not found in this genome: TssA (COG3515), TssB (COG3516), TssC (COG3517), TssE (COG3518), TssF (COG3519), TssG (COG3520), TssI (COG3501), TssJ (COG3521), TssK (COG3522), TssL (COG3455), TssM (COG3523), TssN (COG6047), TssO (COG6048), Fha1 (COG3456), PAAR (COG4104), TagF (COG3913), TagJ (COG4455), TagO (COG6040), Tai4 (COG6045), Tsi6 (COG6042), Tsi6 (COG6043), TsiV (COG6046), Tae4 (COG6044), VasL (COG6041)
